# Phosphonate and phosphinate metabolism - Halomonas piscis
KEGG pathway hpis00440
Organism: Halomonas piscis (Prokaryotes > Bacteria > other Gammaproteobacteria > Halomonas)
The steps and any description are KEGG's general ones. This genome's genes are matched to them by orthology.
Class: Metabolism > Metabolism of other amino acids

Natural products containing carbon-phosphorous bonds, so-called C-P compounds, are derivatives of phosphonate and phosphinate with substitution of alkyl group for hydrogen of phosphorus-hydrogen bonds. C-P compounds have been found in many organisms, but only protists and bacteria, mostly Actinobacteria, have biosynthetic capacity. A common reaction in the biosynthetic pathway is C-P bond forming reaction from phosphoenolpyruvate (PEP) to phosphonopyruvate (PnPy) catalyzed by PEP phosphomutase. 2-Aminoethylphosphonate (AEP) is the most abundant C-P compound in the natural world. AEP derivatives include phosphonoprotein, phosphonoglycan, and phosphonolipid. Other known C-P compounds are bioactive substances used in medicine (antibiotics) and agriculture (herbicide) such as fosfomycin, FR-33289, rhizocticin, and bialaphos.

## Reactions
* Phosphonoacetaldehyde => Acetaldehyde. Phosphonoacetaldehyde + H2O <=> Acetaldehyde + Orthophosphate (R00747, EC 3.11.1.1). Catalysed by phosphonoacetaldehyde hydrolase: P1P91_00870.
* Methylphosphonate => alpha-D-Ribose 1-methylphosphonate 5-triphosphate. ATP + Methylphosphonate <=> alpha-D-Ribose 1-methylphosphonate 5-triphosphate + Adenine (R10185, EC 2.7.8.37). Catalysed by alpha-D-ribose 1-methylphosphonate 5-triphosphate synthase subunit PhnL: phnL (P1P91_00970); alpha-D-ribose 1-methylphosphonate 5-triphosphate synthase subunit PhnI: P1P91_00955; alpha-D-ribose 1-methylphosphonate 5-triphosphate synthase subunit PhnH: phnH (P1P91_00950); alpha-D-ribose 1-methylphosphonate 5-triphosphate synthase subunit PhnG: phnG (P1P91_00945).
* alpha-D-Ribose 1-methylphosphonate 5-triphosphate => alpha-D-Ribose 1-methylphosphonate 5-phosphate. alpha-D-Ribose 1-methylphosphonate 5-triphosphate + H2O <=> alpha-D-Ribose 1-methylphosphonate 5-phosphate + Diphosphate (R10186, EC 3.6.1.63). Catalysed by alpha-D-ribose 1-methylphosphonate 5-triphosphate diphosphatase: P1P91_00975.
* alpha-D-Ribose 1-methylphosphonate 5-phosphate => Methane + alpha-D-Ribose 1,2-cyclic phosphate 5-phosphate. alpha-D-Ribose 1-methylphosphonate 5-phosphate + S-Adenosyl-L-methionine + Reduced acceptor <=> alpha-D-Ribose 1,2-cyclic phosphate 5-phosphate + Methane + L-Methionine + 5'-Deoxyadenosine + Acceptor (R10204, EC 4.7.1.1). Catalysed by alpha-D-ribose 1-methylphosphonate 5-phosphate C-P lyase: P1P91_00960.
* alpha-D-Ribose 1,2-cyclic phosphate 5-phosphate => D-Ribose 1,5-bisphosphate. alpha-D-Ribose 1,2-cyclic phosphate 5-phosphate + H2O <=> D-Ribose 1,5-bisphosphate (R10205, EC 3.1.4.55). Catalysed by phosphoribosyl 1,2-cyclic phosphate phosphodiesterase: phnP (P1P91_00985).
